Pathway: D-Amino acid metabolism - Polaribacter cellanae
KEGG pathway pcea00470
Organism: Polaribacter cellanae (Prokaryotes > Bacteria > Bacteroidota > Polaribacter)
Genes are placed on KEGG's reference pathway by orthology. The organism may not use every step.
Only part of this genome's gene assignments is listed here.
Class: Metabolism > Metabolism of other amino acids

## Hydroxyproline degradation, trans-4-hydroxy-L-proline => 2-oxoglutarate (module M00948, partly present)
1) Hydroxyproline <=> cis-4-Hydroxy-D-proline (R03296, EC 5.1.1.8). Catalysed by 4-hydroxyproline epimerase: J3359_05355.
2) cis-4-Hydroxy-D-proline => 1-Pyrroline-4-hydroxy-2-carboxylate. Reaction R11428.
3) 1-Pyrroline-4-hydroxy-2-carboxylate => 2,5-Dioxopentanoate. 1-Pyrroline-4-hydroxy-2-carboxylate + H2O <=> 2,5-Dioxopentanoate + Ammonia (R02280, EC 3.5.4.22). Catalysed by 1-pyrroline-4-hydroxy-2-carboxylate deaminase: J3359_05365.
4) 2,5-Dioxopentanoate => 2-Oxoglutarate. 2,5-Dioxopentanoate + NADP+ + H2O <=> 2-Oxoglutarate + NADPH + H+ (R00264, EC 1.2.1.26). Catalysed by 2,5-dioxopentanoate dehydrogenase: J3359_05360.

## Further reactions
  L-Alanine <=> D-Alanine (R00401, EC 5.1.1.1). Catalysed by alanine racemase: alr (J3359_14560).
  D-Alanine => D-Alanyl-D-alanine. ATP + 2 D-Alanine <=> ADP + Orthophosphate + D-Alanyl-D-alanine (R01150, EC 6.3.2.4). Catalysed by D-alanine-D-alanine ligase: J3359_05905.
  D-Glutamate => UDP-N-acetylmuramoyl-L-alanyl-D-glutamate. ATP + UDP-N-acetylmuramoyl-L-alanine + D-Glutamate <=> ADP + Orthophosphate + UDP-N-acetylmuramoyl-L-alanyl-D-glutamate (R02783, EC 6.3.2.9). Catalysed by UDP-N-acetylmuramoylalanine--D-glutamate ligase: murD (J3359_15215).
  L-Glutamate <=> D-Glutamate (R00260, EC 5.1.1.3). Catalysed by glutamate racemase: murI (J3359_06925).
  D-Phenylalanine => Phenylpyruvate. D-Phenylalanine + H2O + Quinone <=> Phenylpyruvate + Ammonia + Hydroquinone (R01374, EC 1.4.5.1). Catalysed by D-amino-acid dehydrogenase: J3359_05345.
  LL-2,6-Diaminoheptanedioate <=> meso-2,6-Diaminoheptanedioate (R02735, EC 5.1.1.7). Catalysed by diaminopimelate epimerase: J3359_00615.
  meso-2,6-Diaminoheptanedioate => L-Lysine. meso-2,6-Diaminoheptanedioate <=> L-Lysine + CO2 (R00451, EC 4.1.1.20). Catalysed by diaminopimelate decarboxylase: lysA (J3359_02810).
